Organism: Sorghum bicolor
Source: MapMan bin assignment (PLAZA 5.0)

Sliding clamp protein (2):
- LOC8054479 (proliferating cell nuclear antigen)
- LOC8056408 (proliferating cell nuclear antigen)

PCNA sliding clamp loader complex (7):
LOC110434126, LOC8054977, LOC8057601, LOC8059801, LOC8071946, LOC8076299, LOC8078394

MapMan bin: Cell cycle organisation > DNA replication > elongation > DNA-tracking platform
Identifier: 13.2.3.4
Parent bin: Cell cycle organisation > DNA replication > elongation
Child terms with annotated genes: Cell cycle organisation > DNA replication > elongation > DNA-tracking platform > sliding clamp protein (PCNA) (2); Cell cycle organisation > DNA replication > elongation > DNA-tracking platform > PCNA sliding clamp loader complex (7)
